A KEGG organism pathway
Organism: Baekduia alba (Prokaryotes > Bacteria > Actinomycetota > Baekduia)
Derived from the reference map by orthology, which does not show that the pathway is active here.

[Reaction sequence 1]
1. L-Aspartate => 4-Phospho-L-aspartate. ATP + L-Aspartate <=> ADP + 4-Phospho-L-aspartate (R00480, EC 2.7.2.4). Catalysed by aspartate kinase: ask (DSM104299_01024).
2. 4-Phospho-L-aspartate => L-Aspartate 4-semialdehyde. L-Aspartate 4-semialdehyde + Orthophosphate + NADP+ <=> 4-Phospho-L-aspartate + NADPH + H+ (R02291, EC 1.2.1.11). Catalysed by aspartate-semialdehyde dehydrogenase: asd (DSM104299_01025).
3. L-Aspartate 4-semialdehyde => (2S,4S)-4-Hydroxy-2,3,4,5-tetrahydrodipicolinate. L-Aspartate 4-semialdehyde + Pyruvate <=> (2S,4S)-4-Hydroxy-2,3,4,5-tetrahydrodipicolinate + H2O (R10147, EC 4.3.3.7). Catalysed by 4-hydroxy-tetrahydrodipicolinate synthase: dapA_2 (DSM104299_02784), dapA_3 (DSM104299_02945), dapA_4 (DSM104299_04059), dapA_5 (DSM104299_05629).
4. (2S,4S)-4-Hydroxy-2,3,4,5-tetrahydrodipicolinate => 2,3,4,5-Tetrahydrodipicolinate. 2,3,4,5-Tetrahydrodipicolinate + NAD+ + H2O <=> (2S,4S)-4-Hydroxy-2,3,4,5-tetrahydrodipicolinate + NADH + H+ (R04198, EC 1.17.1.8). Catalysed by 4-hydroxy-tetrahydrodipicolinate reductase: dapB (DSM104299_02952). Alternatively: 2,3,4,5-Tetrahydrodipicolinate + NADP+ + H2O <=> (2S,4S)-4-Hydroxy-2,3,4,5-tetrahydrodipicolinate + NADPH + H+ (R04199, EC 1.17.1.8). Catalysed by 4-hydroxy-tetrahydrodipicolinate reductase: dapB.
5. 2,3,4,5-Tetrahydrodipicolinate => N-Succinyl-2-L-amino-6-oxoheptanedioate. Succinyl-CoA + 2,3,4,5-Tetrahydrodipicolinate + H2O <=> CoA + N-Succinyl-2-L-amino-6-oxoheptanedioate (R04365, EC 2.3.1.117). Catalysed by 2,3,4,5-tetrahydropyridine-2,6-dicarboxylate N-succinyltransferase: dapD (DSM104299_02921).
6. N-Succinyl-2-L-amino-6-oxoheptanedioate <=> N-Succinyl-LL-2,6-diaminoheptanedioate. N-Succinyl-LL-2,6-diaminoheptanedioate + 2-Oxoglutarate <=> N-Succinyl-2-L-amino-6-oxoheptanedioate + L-Glutamate (R04475, EC 2.6.1.17). Catalysed by acetylornithine/N-succinyldiaminopimelate aminotransferase: argD (DSM104299_02548); N-succinyldiaminopimelate aminotransferase: dapL (DSM104299_02920).
7. N-Succinyl-LL-2,6-diaminoheptanedioate => LL-2,6-Diaminoheptanedioate. N-Succinyl-LL-2,6-diaminoheptanedioate + H2O <=> Succinate + LL-2,6-Diaminoheptanedioate (R02734, EC 3.5.1.18). Catalysed by succinyl-diaminopimelate desuccinylase: DSM104299_01458, dapE_3 (DSM104299_02919).
8. LL-2,6-Diaminoheptanedioate <=> meso-2,6-Diaminoheptanedioate (R02735, EC 5.1.1.7). Catalysed by diaminopimelate epimerase: dapF (DSM104299_02922).
9. meso-2,6-Diaminoheptanedioate => L-Lysine. meso-2,6-Diaminoheptanedioate <=> L-Lysine + CO2 (R00451, EC 4.1.1.20). Catalysed by diaminopimelate decarboxylase: lysA (DSM104299_04491).

[Further reactions]
  2-Oxoadipate <=> L-2-Aminoadipate. L-2-Aminoadipate + 2-Oxoglutarate <=> 2-Oxoadipate + L-Glutamate (R01939, EC 2.6.1.39). Catalysed by 2-aminoadipate transaminase: lysN_1 (DSM104299_01348), lysN_3 (DSM104299_05420), lysN_4 (DSM104299_05852).
  meso-2,6-Diaminoheptanedioate => UDP-N-acetylmuramoyl-L-alanyl-gamma-D-glutamyl-meso-2,6-diaminopimelate. ATP + UDP-N-acetylmuramoyl-L-alanyl-D-glutamate + meso-2,6-Diaminoheptanedioate <=> ADP + Orthophosphate + UDP-N-acetylmuramoyl-L-alanyl-gamma-D-glutamyl-meso-2,6-diaminopimelate (R02788, EC 6.3.2.13). Catalysed by UDP-N-acetylmuramoyl-L-alanyl-D-glutamate--2,6-diaminopimelate ligase: murE (DSM104299_02359).
  UDP-N-acetylmuramoyl-L-alanyl-gamma-D-glutamyl-meso-2,6-diaminopimelate => UDP-N-acetylmuramoyl-L-alanyl-D-glutamyl-6-carboxy-L-lysyl-D-alanyl-D-alanine. ATP + UDP-N-acetylmuramoyl-L-alanyl-gamma-D-glutamyl-meso-2,6-diaminopimelate + D-Alanyl-D-alanine <=> ADP + Orthophosphate + UDP-N-acetylmuramoyl-L-alanyl-D-glutamyl-6-carboxy-L-lysyl-D-alanyl-D-alanine (R04617, EC 6.3.2.10). Catalysed by UDP-N-acetylmuramoyl-tripeptide--D-alanyl-D-alanine ligase: murF (DSM104299_02360).
  L-Homoserine <=> L-Aspartate 4-semialdehyde. L-Homoserine + NAD+ <=> L-Aspartate 4-semialdehyde + NADH + H+ (R01773, EC 1.1.1.3). Catalysed by homoserine dehydrogenase: hom (DSM104299_04490).
  L-Homoserine <=> L-Aspartate 4-semialdehyde. L-Homoserine + NADP+ <=> L-Aspartate 4-semialdehyde + NADPH + H+ (R01775, EC 1.1.1.3). Catalysed by homoserine dehydrogenase: hom.

Name of this pathway: Lysine biosynthesis - Baekduia alba
KEGG pathway bala00300
Class: Metabolism > Amino acid metabolism

[Modules complete in this genome]
  Lysine biosynthesis, succinyl-DAP pathway, aspartate => lysine (M00016)
